1,2-propanediol degradation in Alteracholeplasma palmae J233

Class: Polyol metabolism. Proteins placed by automatic annotation (unreviewed entries).

Member: phosphate propanoyltransferase (EC 2.3.1.222). Genes: pduL (BN85400700, U4KJP8)
  propanoyl-CoA + phosphate = propanoyl phosphate + CoA [RHEA:28046]
